A KEGG organism pathway
Organism: Arsenicicoccus sp. oral taxon 190 (Prokaryotes > Bacteria > Actinomycetota > Arsenicicoccus)
Projected from a reference pathway through KEGG orthologs, so not all of it need apply to this organism.

[Genes]
ADJ73_00765: hypothetical protein [K01934; EC 6.3.3.2]
ADJ73_14710: hypothetical protein [K00287; EC 1.5.1.3]
ADJ73_15805: serine hydroxymethyltransferase [K00600; EC 2.1.2.1]
ADJ73_14705: thymidylate synthase [K00560; EC 2.1.1.45]
ADJ73_12720: methionine synthase [K00548; EC 2.1.1.13]

Name of this pathway: Folate transport and metabolism - Arsenicicoccus sp. oral taxon 190
KEGG pathway ars04981
Class: Organismal Systems > Digestive system
